Phytohormone action > auxin > biosynthesis > indole-3-pyruvic acid (IPyA) pathway > tryptophan aminotransferase
Glycine max, MapMan bin assignment (MapMan store resource 533)

Identifier: 11.2.1.1.1
Parent bin: Phytohormone action > auxin > biosynthesis > indole-3-pyruvic acid (IPyA) pathway

Genes assigned to this bin (6):
- LOC100818522 (tryptophan aminotransferase-related protein 2)
- LOC100801447 (L-tryptophan--pyruvate aminotransferase 1)
- LOC100820582 (tryptophan aminotransferase-related protein 2)
- LOC100807013 (tryptophan aminotransferase-related protein 2)
- LOC100803246 (L-tryptophan--pyruvate aminotransferase 1)
- LOC100777098 (tryptophan aminotransferase-related protein 2)
